Aromatic amino acid biosynthesis in Caenibius tardaugens NBRC 16725

Genome GCF_003860345.1 (Alphaproteobacteria); 17 of 23 orthologous groups present.

- AroG2, 3-deoxy-D-arabino-heptulosonate 7-phosphate (DAHP) synthase (COG3200; EC 2.5.1.54): EGO55_RS00160 (WP_021688952.1, 456 aa)
- AroB, 3-dehydroquinate synthetase (COG0337; EC 4.2.3.4): EGO55_RS01985 (WP_021689310.1, 368 aa)
- AroQ, 3-dehydroquinate dehydratase (COG0757; EC 4.2.1.10): EGO55_RS15170 (WP_021688530.1, 145 aa)
- AroE, Shikimate 5-dehydrogenase (COG0169; EC 1.1.1.25): EGO55_RS08580 (WP_021689836.1, 291 aa)
- AroK, Shikimate kinase (COG0703; EC 2.7.1.71): EGO55_RS01980 (WP_021689309.1, 189 aa)
- AroA, 5-enolpyruvylshikimate-3-phosphate synthase (COG0128; EC 2.5.1.19): EGO55_RS01420 (WP_040715081.1, 442 aa)
- AroC, Chorismate synthase (COG0082; EC 4.2.3.5): EGO55_RS11875 (WP_040715827.1, 356 aa)
- PheA, Chorismate mutase (COG1605; EC 5.4.99.5): EGO55_RS15245 (WP_021688516.1, 99 aa)
- PheA2, Prephenate dehydratase (COG0077; EC 4.2.1.51): EGO55_RS11985 (WP_021690139.1, 297 aa)
- TyrA, Prephenate dehydrogenase (COG0287; EC 1.3.1.12): EGO55_RS10775 (WP_021691640.1, 303 aa)
- TrpE, Anthranilate/para-aminobenzoate synthases component I (COG0147): EGO55_RS09695 (WP_021689613.1, 610 aa), EGO55_RS19965 (WP_052023606.1, 518 aa)
- PabA, Anthranilate/para-aminobenzoate synthase component II (glutamine amidotransferase) (COG0512): EGO55_RS19975 (WP_021688838.1, 194 aa)
- TrpD, Anthranilate phosphoribosyltransferase glycosyltransferase domain (COG0547; EC 2.4.2.18): EGO55_RS19980 (WP_021688839.1, 330 aa)
- TrpF, Phosphoribosylanthranilate isomerase (COG0135; EC 5.3.1.24): EGO55_RS01540 (WP_021689224.1, 213 aa)
- TrpC, Indole-3-glycerol phosphate synthase (COG0134; EC 4.1.1.48): EGO55_RS19985 (WP_021688840.1, 262 aa)
- TrpA, Tryptophan synthase alpha chain (COG0159; EC 4.2.1.20): EGO55_RS01555 (WP_021689227.1, 263 aa)
- TrpB, Tryptophan synthase beta chain (COG0133; EC 4.2.1.20): EGO55_RS01550 (WP_021689226.1, 414 aa)
Not found in this genome: AroGA (COG2876), AroG1 (COG0722), AroD (COG0710), AroK2 (COG1685), AroH (COG4401), TrpB2 (COG1350)
